Organism: Asparagus officinalis
Source: MapMan bin assignment (PLAZA 5.0)

Genes assigned to this bin (1):
- evm.TU.AsparagusV1_03.2904.V1.1

MapMan bin: Multi-process regulation > calcium-dependent signalling > SnRK2-interacting calcium sensor activities > SCSsister-clade calcium sensor
Identifier: 27.7.3.2
Parent bin: Multi-process regulation > calcium-dependent signalling > SnRK2-interacting calcium sensor activities
